Prostaglandin biosynthesis in Anisakis simplex

Class: Lipid metabolism. Proteins placed by automatic annotation (unreviewed entries).

Member: prostaglandin-E synthase (EC 5.3.99.3). Genes: ASIM_LOCUS14474 (A0A158PPM2)
  prostaglandin H2 = prostaglandin E2 [RHEA:12893]
  prostaglandin H2 = (12S)-hydroxy-(5Z,8E,10E)-heptadecatrienoate + malonaldehyde [RHEA:48644]
